Organism: Taibaiella chishuiensis. Proteins placed by automatic annotation (unreviewed entries).

Other members. Genes: B0I18_10340 (A0A2P8D5G6)

Pathway: purine nucleoside salvage (purine metabolism) in Taibaiella chishuiensis.
